One subsystem of PanModel (Yeast-Species-GEMs, pan), a genome-scale metabolic model of Saccharomyces cerevisiae S288C: 22 reactions and 11 genes.

1. 2-oxo-4-methyl-3-carboxypentanoate decarboxylation, EC 2.6.1.42
   (2S)-2-isopropyl-3-oxosuccinate + H+ → 4-methyl-2-oxopentanoate + CO2  (mitochondrion)
   Genes: BAT1 [YHR208W]

2. leucine transaminase, EC 2.6.1.42
   2-oxoglutarate + L-leucine ⇌ 4-methyl-2-oxopentanoate + L-glutamate  (mitochondrion)
   Genes: BAT1 [YHR208W]

3. isoleucine transaminase, EC 2.6.1.42
   2-oxoglutarate + L-isoleucine ⇌ (S)-3-methyl-2-oxopentanoate + L-glutamate  (mitochondrion)
   Genes: BAT1 [YHR208W]

4. valine transaminase, mitochondiral, EC 2.6.1.42
   2-oxoglutarate + L-valine ⇌ 3-methyl-2-oxobutanoate + L-glutamate  (mitochondrion)
   Genes: BAT1 [YHR208W]

5. 2-isopropylmalate synthase, EC 2.3.3.13
   3-methyl-2-oxobutanoate + acetyl-CoA + H2O → 2-isopropylmalate + CoA + H+  (mitochondrion)
   Genes: LEU4 [YNL104C]

6. 3-isopropylmalate dehydratase, EC 4.2.1.33
   (2R,3S)-3-isopropylmalate ⇌ 2-isopropylmaleic acid + H2O  (cytoplasm)
   Genes: LEU1 [YGL009C] or yHMPu5000034952_Citeromyces_siamensis@Seq_6028

7. 2-isopropylmalate hydratase, EC 4.2.1.33
   2-isopropylmaleic acid + H2O ⇌ 2-isopropylmalate  (cytoplasm)
   Genes: LEU1 [YGL009C]

8. 3-isopropylmalate dehydrogenase, EC 1.1.1.85
   (2R,3S)-3-isopropylmalate + NAD → (2S)-2-isopropyl-3-oxosuccinate + H+ + NADH  (cytoplasm)
   Genes: LEU2 [YCL018W]

9. 2-oxo-4-methyl-3-carboxypentanoate decarboxylation, EC 2.6.1.42
   (2S)-2-isopropyl-3-oxosuccinate + H+ → 4-methyl-2-oxopentanoate + CO2  (cytoplasm)
   Genes: BAT1 [YHR208W]

10. leucine transaminase, EC 2.6.1.42
   2-oxoglutarate + L-leucine ⇌ 4-methyl-2-oxopentanoate + L-glutamate  (cytoplasm)
   Genes: BAT1 [YHR208W]

11. isoleucine transaminase, EC 2.6.1.42
   2-oxoglutarate + L-isoleucine ⇌ (S)-3-methyl-2-oxopentanoate + L-glutamate  (cytoplasm)
   Genes: BAT1 [YHR208W]

12. valine transaminase, EC 2.6.1.42
   2-oxoglutarate + L-valine ⇌ 3-methyl-2-oxobutanoate + L-glutamate  (cytoplasm)
   Genes: BAT1 [YHR208W]

13. 2-isopropylmalate synthase, EC 2.3.3.13
   3-methyl-2-oxobutanoate + acetyl-CoA + H2O → 2-isopropylmalate + CoA + H+  (cytoplasm)
   Genes: LEU4 [YNL104C]

14. acetolactate synthase, EC 2.2.1.6
   H+ + 2 pyruvate → 2-acetyllactic acid + CO2  (mitochondrion)
   Genes: (ILV6 [YCL009C] and ILV2 [YMR108W]) or ILV2 [YMR108W]

15. acetohydroxy acid isomeroreductase, EC 1.1.1.86
   2-acetyllactic acid + H+ + NADPH → (R)-2,3-dihydroxy-3-methylbutanoate + NADP(+)  (mitochondrion)
   Genes: ILV5 [YLR355C]

16. dihydroxy-acid dehydratase (2,3-dihydroxy-3-methylbutanoate), EC 4.2.1.9
   (R)-2,3-dihydroxy-3-methylbutanoate → 3-methyl-2-oxobutanoate + H2O  (mitochondrion)
   Genes: ILV3 [YJR016C]

17. L-serine deaminase, EC 4.3.1.17, 4.3.1.19
   L-serine → ammonium + pyruvate  (cytoplasm)
   Genes: CHA1 [YCL064C]

18. L-threonine deaminase, EC 4.3.1.17, 4.3.1.19
   L-threonine → 2-oxobutanoate + ammonium  (cytoplasm)
   Genes: CHA1 [YCL064C]

19. L-threonine deaminase, EC 4.3.1.19
   L-threonine → 2-oxobutanoate + ammonium  (mitochondrion)
   Genes: ILV1 [YER086W]

20. 2-aceto-2-hydroxybutanoate synthase, EC 2.2.1.6
   2-oxobutanoate + H+ + pyruvate → (S)-2-acetyl-2-hydroxybutanoate + CO2  (mitochondrion)
   Genes: (ILV6 [YCL009C] and ILV2 [YMR108W]) or ILV2 [YMR108W]

21. ketol-acid reductoisomerase (2-aceto-2-hydroxybutanoate), EC 1.1.1.86
   (S)-2-acetyl-2-hydroxybutanoate + H+ + NADPH → (2R,3R)-2,3-dihydroxy-3-methylpentanoate + NADP(+)  (mitochondrion)
   Genes: ILV5 [YLR355C]

22. dihydroxy-acid dehydratase (2,3-dihydroxy-3-methylpentanoate), EC 4.2.1.9
   (2R,3R)-2,3-dihydroxy-3-methylpentanoate → (S)-3-methyl-2-oxopentanoate + H2O  (mitochondrion)
   Genes: ILV3 [YJR016C]

Genes: ILV6, ILV2, LEU1, LEU4, BAT1, yHMPu5000034952_Citeromyces_siamensis@Seq_6028, LEU2, ILV5, ILV3, CHA1, ILV1

Subsystem: Valine, leucine and isoleucine biosynthesis